Adenosylcobalamin biosynthesis in Umezawaea tangerina

Class: Cofactor biosynthesis. Proteins placed by automatic annotation (unreviewed entries).

Sub-pathway: cob(II)yrinate a,c-diamide from precorrin-2 (aerobic route)
Step 9 of 10: hydrogenobyrinic acid a,c-diamide synthase (glutamine-hydrolyzing) (EC 6.3.5.9). Genes: cobB (CLV43_104420, A0A2T0TAC2)
  hydrogenobyrinate + 2 L-glutamine + 2 ATP + 2 H2O = hydrogenobyrinate a,c-diamide + 2 L-glutamate + 2 ADP + 2 phosphate + 2 H(+) [RHEA:12544]

Sub-pathway: adenosylcobalamin from cob(II)yrinate a,c-diamide
Step 2 of 7: corrinoid adenosyltransferase (EC 2.5.1.17). Genes: CLV43_11798 (A0A2T0SLP2)
  2 cob(II)yrinate a,c diamide + reduced [electron-transfer flavoprotein] + 2 ATP = 2 adenosylcob(III)yrinate a,c-diamide + 2 triphosphate + oxidized [electron-transfer flavoprotein] + 3 H(+) [RHEA:11528]
  2 cob(II)alamin + reduced [electron-transfer flavoprotein] + 2 ATP = 2 adenosylcob(III)alamin + 2 triphosphate + oxidized [electron-transfer flavoprotein] + 3 H(+) [RHEA:28671]
Step 5 of 7: adenosylcobinamide-phosphate guanylyltransferase (EC 2.7.7.62); adenosylcobinamide kinase (EC 2.7.1.156). Genes: CLV43_11878 (A0A2T0SKW3)
  adenosylcob(III)inamide phosphate + GTP + H(+) = adenosylcob(III)inamide-GDP + diphosphate [RHEA:22712]
  adenosylcob(III)inamide + GTP = adenosylcob(III)inamide phosphate + GDP + H(+) [RHEA:15765]
  adenosylcob(III)inamide + ATP = adenosylcob(III)inamide phosphate + ADP + H(+) [RHEA:15769]
Step 7 of 7: adenosylcobinamide-GDP ribazoletransferase (EC 2.7.8.26). Genes: cobS (CLV43_11880, A0A2T0SKX7)
  alpha-ribazole + adenosylcob(III)inamide-GDP = adenosylcob(III)alamin + GMP + H(+) [RHEA:16049]
  alpha-ribazole 5'-phosphate + adenosylcob(III)inamide-GDP = adenosylcob(III)alamin 5'-phosphate + GMP + H(+) [RHEA:23560]

Not placed at a step:
Other members. Genes: CLV43_106409 (A0A2T0T4R8), CLV43_106408 (A0A2T0T4S5), CLV43_106410 (A0A2T0T4V6), CLV43_106412 (A0A2T0T4W1), CLV43_106414 (A0A2T0T4W3), CLV43_104419 (A0A2T0TA99), cobQ (CLV43_104456, A0A2T0TAD5), cobD (CLV43_1011181, A0A2T0TMF2)
